DTDP-L-rhamnose biosynthesis in Petrotoga halophila DSM 16923

Class: Carbohydrate biosynthesis. Proteins placed by automatic annotation (unreviewed entries).

Member: dTDP-4-dehydrorhamnose 3,5-epimerase (EC 5.1.3.13). Genes: AA81_07550 (A0A2S5EGX0)
  dTDP-4-dehydro-6-deoxy-alpha-D-glucose = dTDP-4-dehydro-beta-L-rhamnose [RHEA:16969]
Other members. Genes: AA81_07555 (A0A2S5EGX4)
